L-homocysteine biosynthesis in Micromonospora eburnea

Class: Amino-acid biosynthesis. Proteins placed by automatic annotation (unreviewed entries).

Sub-pathway: L-homocysteine from S-adenosyl-L-homocysteine
Step 1 of 1: adenosylhomocysteinase (EC 3.13.2.1). Genes: ahcY (GA0070604_0900, A0A1C6TU28)
  S-adenosyl-L-homocysteine + H2O = L-homocysteine + adenosine [RHEA:21708]
